A KEGG organism pathway
Organism: Chromohalobacter canadensis (Prokaryotes > Bacteria > other Gammaproteobacteria > Chromohalobacter)
Derived from the reference map by orthology, which does not show that the pathway is active here.
Only part of this genome's gene assignments is listed here.

## Reactions
  L-Asparagine => L-Aspartate. L-Asparagine + H2O <=> L-Aspartate + Ammonia (R00485, EC 3.5.1.1). Catalysed by L-asparaginase: SR908_01090.
  3-Cyano-L-alanine => gamma-Glutamyl-beta-cyanoalanine. 3-Cyano-L-alanine + L-Glutamate <=> gamma-Glutamyl-beta-cyanoalanine + H2O (R03970, EC 2.3.2.2). Catalysed by gamma-glutamyltranspeptidase / glutathione hydrolase: ggt (SR908_02425), SR908_11465.
  3-Aminopropiononitrile => gamma-Glutamyl-beta-aminopropiononitrile. 3-Aminopropiononitrile + L-Glutamate <=> gamma-Glutamyl-beta-aminopropiononitrile + H2O (R03971, EC 2.3.2.2). Catalysed by gamma-glutamyltranspeptidase / glutathione hydrolase: ggt, SR908_11465.
  Glycine <=> L-Serine. 5,10-Methylenetetrahydrofolate + Glycine + H2O <=> Tetrahydrofolate + L-Serine (R00945, EC 2.1.2.1). Catalysed by glycine hydroxymethyltransferase: glyA (SR908_03710).

The pathway described above: Cyanoamino acid metabolism - Chromohalobacter canadensis
KEGG pathway ccag00460
Class: Metabolism > Metabolism of other amino acids
